Pathway: Pentose and glucuronate interconversions - Raphanus sativus (radish)
KEGG pathway rsz00040
Organism: Raphanus sativus (radish) (Eukaryotes > Plants > Eudicots > Mustard family)
Derived from the reference map by orthology, which does not show that the pathway is active here.
Class: Metabolism > Carbohydrate metabolism

## Pectin degradation (module M00081, complete in this genome)
Step 1: Pectin => Pectate. Pectin + n H2O <=> n Methanol + Pectate (R02362, EC 3.1.1.11). Catalysed by pectinesterase: 108805764, 108805955, 108806340, 108807560, 108808592, 108811546, 108811817, 108812541, 108812558, 108812892, 108813618, 108816159, 108816888, 108816889, 108817270, 108819666, 108820065, 108822174, 108823300, 108825081, 108826366, 108826433, 108826503, 108826569, 108826705, 108827174, 108827175, 108829126, 108832759, 108832983, 108833084, 108833270, 108835926, 108837853, 108837901, 108839478, 108840707, 108841867, 108842115, 108844082, 108844214, 108847144, 108849100, 108850251, 108851074, 108853301, 108854875, 108856197, 108857301, 108857907, 108860156, 108860813, 108860940, 108861174, 108862850, 108862925, 130494253, 130498747, 130503839, 130507776.
Step 2: Pectate => Digalacturonate. Pectate + H2O <=> Digalacturonate + Pectate (R02360, EC 3.2.1.15). Catalysed by polygalacturonase: 108806311, 108807010, 108810577, 108811114, 108811210, 108816563, 108816653, 108816914, 108818430, 108830193, 108832623, 108837734, 108845213, 108846807, 108849048, 108849922, 108850452, 108850567, 108851066, 108852901, 108852973, 108853340, 108853432, 108854219, 108854220, 108857807, 108858515, 108859279, 108859926, 108860447, 108861014, 108861018, 108863306, 130507861, 130511038, 130512403.
Step 3: Digalacturonate => D-Galacturonate. Digalacturonate + H2O <=> 2 D-Galacturonate (R07413, EC 3.2.1.67). Catalysed by galacturan 1,4-alpha-galacturonidase: 108809665, 108812932, 108813262, 108821064, 108821970, 108837454, 108838179, 108842432, 108846575, 108850131, 108852316, 108852324, 108853401, 108853648, 108854505, 108857285, 108857286, 108859817, 108860477, 108860724, 130494815, 130496087, 130496787, 130504332, 130509143.

## UDP-GlcA biosynthesis, myo-inositol => GlcA => UDP-GlcA (module M00994, complete in this genome)
Step 1: myo-Inositol => D-Glucuronate. myo-Inositol + Oxygen <=> D-Glucuronate + H2O (R01184, EC 1.13.99.1). Catalysed by inositol oxygenase: 108807408, 108810564, 108823835, 108838889, 108842773, 108852217, 130503510.
Step 2: D-Glucuronate <=> D-Glucuronate 1-phosphate. ATP + D-Glucuronate <=> ADP + D-Glucuronate 1-phosphate (R01476, EC 2.7.1.43). Catalysed by glucuronokinase: 108816381, 108861588.
Step 3: D-Glucuronate 1-phosphate <=> UDP-glucuronate. UTP + D-Glucuronate 1-phosphate <=> Diphosphate + UDP-glucuronate (R01381, EC 2.7.7.64). Catalysed by UDP-sugar pyrophosphorylase: 108805857.

## Further reactions
* UDP-glucose <=> UDP-glucuronate. UDP-glucose + H2O + 2 NAD+ <=> UDP-glucuronate + 2 NADH + 2 H+ (R00286, EC 1.1.1.22). Catalysed by UDPglucose 6-dehydrogenase: 108817796, 108830003, 108830649, 108843116, 108847876, 108855014.
* D-Glucuronate <=> L-Gulonate. L-Gulonate + NADP+ <=> D-Glucuronate + NADPH + H+ (R01481, EC 1.1.1.2). Catalysed by alcohol dehydrogenase (NADP+): 108806145, 108812212, 108844411, 108845746, 130494755.
* Xylitol <=> D-Xylulose. Xylitol + NAD+ <=> D-Xylulose + NADH + H+ (R01896, EC 1.1.1.14). Catalysed by L-iditol 2-dehydrogenase: 108827776.
* D-Xylulose <=> D-Xylulose 5-phosphate. ATP + D-Xylulose <=> ADP + D-Xylulose 5-phosphate (R01639, EC 2.7.1.17). Catalysed by xylulokinase: 108811790.
* D-Glucose 1-phosphate => UDP-glucose. UTP + D-Glucose 1-phosphate <=> Diphosphate + UDP-glucose (R00289, EC 2.7.7.64, 2.7.7.9). Catalysed by UTP--glucose-1-phosphate uridylyltransferase: 108805303, 108809021, 108844290, 130494379, 130496163, 130501354, 130507153, 130509402; UDP-sugar pyrophosphorylase: 108805857.
* D-Xylose <=> D-Xylulose (R01432, EC 5.3.1.5). Catalysed by xylose isomerase: 108828416.
* Pectate => D-Galacturonate. Pectate + H2O <=> D-Galacturonate + Pectate (R01982, EC 3.2.1.15, 3.2.1.67). Catalysed by polygalacturonase: 108806311, 108807010, 108810577, 108811114, 108811210, 108816563, 108816653, 108816914, 108818430, 108830193, 108832623, 108837734, 108845213, 108846807, 108849048, 108849922, 108850452, 108850567, 108851066, 108852901, 108852973, 108853340, 108853432, 108854219, 108854220, 108857807, 108858515, 108859279, 108859926, 108860447, 108861014, 108861018, 108863306, 130507861, 130511038, 130512403; galacturan 1,4-alpha-galacturonidase: 108809665, 108812932, 108813262, 108821064, 108821970, 108837454, 108838179, 108842432, 108846575, 108850131, 108852316, 108852324, 108853401, 108853648, 108854505, 108857285, 108857286, 108859817, 108860477, 108860724, 130494815, 130496087, 130496787, 130504332, 130509143.
* Pectate => 4-(4-Deoxy-alpha-D-gluc-4-enuronosyl)-D-galacturonate. Pectate <=> 4-(4-Deoxy-alpha-D-gluc-4-enuronosyl)-D-galacturonate + Pectate (R02361, EC 4.2.2.2). Catalysed by pectate lyase: 108805141, 108806773, 108809863, 108810391, 108812690, 108816122, 108816248, 108816357, 108816784, 108817625, 108818168, 108818281, 108818820, 108819361, 108821199, 108822294, 108822904, 108823639, 108823954, 108827799, 108828277, 108830087, 108835002, 108835063, 108836468, 108840347, 108840998, 108842349, 108842742, 108844394, 108846304, 108849487, 108851738, 108852983, 108853022, 108854234, 108854759, 108855518, 108855519, 108858208, 108859164, 108859334, 108859861, 108861784, 108862306, 108862675, 108862763, 130494492, 130501469, 130503815, 130503876, 130511397.
* D-Ribulose 5-phosphate <=> D-Xylulose 5-phosphate (R01529, EC 5.1.3.1). Catalysed by ribulose-phosphate 3-epimerase: 108817059, 108824053, 108837464, 130505539.
* D-Ribulose <=> D-Ribulose 5-phosphate. ATP + D-Ribulose <=> ADP + D-Ribulose 5-phosphate (R01526, EC 2.7.1.47). Catalysed by D-ribulokinase: 108854922, 130503430; D-ribulokinase: 108811783.

## Modules complete in this genome
* Pectin degradation (M00081)
* UDP-GlcA biosynthesis, myo-inositol => GlcA => UDP-GlcA (M00994)
